Cellulose biosynthesis

Organism: Helianthus annuus
Source: Plant Reactome R-HAN-1119314; GO: cellulose biosynthetic process (GO:0030244)

Inferred computationally, by protein orthology, from the curated rice pathway; names of forms and residue numbers follow that pathway's proteins.

Part of: Carbohydrate metabolism

Steps:

Step 1. Cellulose synthase (UDP-forming)
Inputs: UDP-Glc [cytosol] + (1,4-beta-D-glucan) [plant-type cell wall]
Outputs: UDP [cytosol] + (1,4-beta-D-glucan) [plant-type cell wall]
Catalyst: cellulose synthase [plasma membrane], cellulose synthase (UDP-forming) activity (EC 2.4.1.12)
Where:
  UDP-Glc = UDP-alpha-D-glucose(2-)
  cellulose synthase = any of Homologues of CSLD3 - cellulose synthase-like protein D3 (LOC_OS08G25710.1), LOC110927367, LOC110937161, Homologues of CESA9 - cellulose synthase A9 (LOC_OS09G25490.1), LOC110873876, LOC110910338
  Homologues of CSLD3 - cellulose synthase-like protein D3 (LOC_OS08G25710.1) = any of LOC110898163, LOC110926223
  Homologues of CESA9 - cellulose synthase A9 (LOC_OS09G25490.1) = any of LOC110940310, LOC110943205

Members (8): LOC110873876, LOC110898163, LOC110910338, LOC110926223, LOC110927367, LOC110937161, LOC110940310, LOC110943205